Cell wall organisation > hemicellulose > xyloglucan > modification and degradation > xyloglucan endotransglucosylase/hydrolase
Cenchrus purpureus, MapMan bin assignment (PLAZA 5.0)

Identifier: 21.2.1.2.6
Parent bin: Cell wall organisation > hemicellulose > xyloglucan > modification and degradation

Genes assigned to this bin (5):
GWHGAORA025922 GWHGAORA048656 GWHGAORA054080 GWHGAORA052937 GWHGAORA007130
